MapMan bin: RNA biosynthesis > transcriptional activation > HB (Homeobox) superfamily > WOX transcription factor
Species: Arabidopsis thaliana
Database: MapMan bin assignment (Mercator4 X4, Ensembl Plants 39)
Identifier: 15.7.3.6
Parent bin: RNA biosynthesis > transcriptional activation > HB (Homeobox) superfamily

Genes assigned to this bin (16):
- AT5G46010 (Homeodomain-like superfamily protein)
- HB-3
- PFS2 (Homeodomain-like superfamily protein)
- PRS (Homeodomain-like superfamily protein)
- WOX1 (WUSCHEL related homeobox 1)
- WOX10 (WUSCHEL related homeobox 10)
- WOX11 (WUSCHEL related homeobox 11)
- WOX12 (WUSCHEL related homeobox 12)
- WOX13 (WUSCHEL related homeobox 13)
- WOX14 (WUSCHEL related homeobox 14)
- WOX2 (WUSCHEL related homeobox 2)
- WOX4 (WUSCHEL related homeobox 4)
- WOX5 (WUSCHEL related homeobox 5)
- WOX7 (WUSCHEL related homeobox 7)
- WOX8 (WUSCHEL related homeobox 8)
- WUS (Homeodomain-like superfamily protein)
